Pentose and glucuronate interconversion in Aureibaculum algae

Class: Carbohydrate metabolism. Proteins placed by automatic annotation (unreviewed entries).

Member: mannonate dehydratase (EC 4.2.1.8). Genes: FF125_18890 (A0A5B7TU76), uxuA (FF125_19690, A0A5B7TW26), uxuA (FF125_13735, A0A5B7TWG5)
  D-mannonate = 2-dehydro-3-deoxy-D-gluconate + H2O [RHEA:20097]
Member: glucuronate isomerase (EC 5.3.1.12). Genes: uxaC (FF125_19685, A0A5B7TUK5)
  aldehydo-D-galacturonate = keto-D-tagaturonate [RHEA:27702]
  D-glucuronate = D-fructuronate [RHEA:13049]
